A KEGG organism pathway
Organism: Komagataeibacter xylinus (Prokaryotes > Bacteria > Alphaproteobacteria > Komagataeibacter)
The steps and any description are KEGG's general ones. This genome's genes are matched to them by orthology.

Reaction sequence 1
(1) Pantothenate => D-4'-Phosphopantothenate. ATP + Pantothenate <=> ADP + D-4'-Phosphopantothenate (R03018, EC 2.7.1.33). Catalysed by type I pantothenate kinase: H845_412.
(2) D-4'-Phosphopantothenate => (R)-4'-Phosphopantothenoyl-L-cysteine. CTP + D-4'-Phosphopantothenate + L-Cysteine <=> CMP + Diphosphate + (R)-4'-Phosphopantothenoyl-L-cysteine (R04231, EC 6.3.2.5). Catalysed by phosphopantothenoylcysteine decarboxylase / phosphopantothenate---cysteine ligase: H845_862.
(3) (R)-4'-Phosphopantothenoyl-L-cysteine => Pantetheine 4'-phosphate. (R)-4'-Phosphopantothenoyl-L-cysteine <=> Pantetheine 4'-phosphate + CO2 (R03269, EC 4.1.1.36). Catalysed by phosphopantothenoylcysteine decarboxylase / phosphopantothenate---cysteine ligase: H845_862.
(4) Pantetheine 4'-phosphate <=> Dephospho-CoA. ATP + Pantetheine 4'-phosphate <=> Diphosphate + Dephospho-CoA (R03035, EC 2.7.7.3). Catalysed by pantetheine-phosphate adenylyltransferase: H845_380.
(5) Dephospho-CoA => CoA. ATP + Dephospho-CoA <=> ADP + CoA (R00130, EC 2.7.1.24). Catalysed by dephospho-CoA kinase: H845_885.

Reaction sequence 2
(1) Uracil <=> 5,6-Dihydrouracil. 5,6-Dihydrouracil + NAD+ <=> Uracil + NADH + H+ (R00977, EC 1.3.1.1). Catalysed by dihydropyrimidine dehydrogenase (NAD+) subunit PreT: H845_1597; dihydropyrimidine dehydrogenase (NAD+) subunit PreA: H845_1598.
(2) 5,6-Dihydrouracil => 3-Ureidopropionate. 5,6-Dihydrouracil + H2O <=> 3-Ureidopropionate (R02269, EC 3.5.2.2). Catalysed by dihydropyrimidinase: H845_631, H845_1595.
(3) 3-Ureidopropionate => beta-Alanine. 3-Ureidopropionate + H2O <=> beta-Alanine + CO2 + Ammonia (R00905, EC 3.5.1.6). Catalysed by beta-ureidopropionase / N-carbamoyl-L-amino-acid hydrolase: H845_12, H845_74.
(4) New starting compound: Thymine => (R)-5,6-Dihydrothymine. (R)-5,6-Dihydrothymine + NAD+ <=> Thymine + NADH + H+ (R11026, EC 1.3.1.1). Catalysed by dihydropyrimidine dehydrogenase (NAD+) subunit PreT: H845_1597; dihydropyrimidine dehydrogenase (NAD+) subunit PreA: H845_1598.
(5) (R)-5,6-Dihydrothymine => (R)-3-Ureidoisobutyrate. (R)-5,6-Dihydrothymine + H2O <=> (R)-3-Ureidoisobutyrate (R03055, EC 3.5.2.2). Catalysed by dihydropyrimidinase: H845_631, H845_1595.
(6) (R)-3-Ureidoisobutyrate => (R)-3-Amino-2-methylpropanoate. (R)-3-Ureidoisobutyrate + H2O <=> (R)-3-Amino-2-methylpropanoate + CO2 + Ammonia (R04666, EC 3.5.1.6). Catalysed by beta-ureidopropionase / N-carbamoyl-L-amino-acid hydrolase: H845_12, H845_74.

Reaction sequence 3 (genes listed for only part of it)
(1) L-Valine <=> 3-Methyl-2-oxobutanoic acid. L-Valine + 2-Oxoglutarate <=> 3-Methyl-2-oxobutanoic acid + L-Glutamate (R01214, EC 2.6.1.42). Catalysed by branched-chain amino acid aminotransferase: H845_2978, H845_3181.
(2) 3-Methyl-2-oxobutanoic acid => 2-Dehydropantoate. 5,10-Methylenetetrahydrofolate + 3-Methyl-2-oxobutanoic acid + H2O <=> Tetrahydrofolate + 2-Dehydropantoate (R01226, EC 2.1.2.11). Catalysed by 3-methyl-2-oxobutanoate hydroxymethyltransferase: H845_195.
(3) 2-Dehydropantoate <=> (R)-Pantoate. (R)-Pantoate + NADP+ <=> 2-Dehydropantoate + NADPH + H+ (R02472, EC 1.1.1.169). Catalysed by 2-dehydropantoate 2-reductase: H845_3733.
(4) New starting compound: L-Aspartate => beta-Alanine. Reaction R00489. No gene is listed for this step.
(5) (R)-Pantoate + beta-Alanine => Pantothenate. ATP + (R)-Pantoate + beta-Alanine <=> AMP + Diphosphate + Pantothenate (R02473, EC 6.3.2.1). Catalysed by pantoate--beta-alanine ligase: H845_303.

Further reactions
3-Aminopropanal => beta-Alanine. 3-Aminopropanal + NAD+ + H2O <=> beta-Alanine + NADH + H+ (R00904, EC 1.2.1.3). Catalysed by aldehyde dehydrogenase (NAD+): H845_1157.
Pantetheine 4'-phosphate <=> Dephospho-CoA. Dephospho-CoA + H2O <=> Pantetheine 4'-phosphate + AMP (R03036, EC 3.6.1.9). Catalysed by nucleoside triphosphate diphosphatase: H845_438.
CoA + Apo-[acyl-carrier protein] => Acyl-carrier protein + Adenosine 3',5'-bisphosphate. CoA + Apo-[acyl-carrier protein] <=> Adenosine 3',5'-bisphosphate + Acyl-carrier protein (R01625, EC 2.7.8.7). Catalysed by holo-[acyl-carrier protein] synthase: H845_517.
Pyruvate => (S)-2-Acetolactate. (S)-2-Acetolactate + CO2 <=> 2 Pyruvate (R00226, EC 2.2.1.6). Catalysed by acetolactate synthase I/II/III large subunit: H845_2638, H845_39; acetolactate synthase I/III small subunit: H845_40.
(S)-2-Acetolactate => (R)-2,3-Dihydroxy-3-methylbutanoate. (R)-2,3-Dihydroxy-3-methylbutanoate + NADP+ <=> (S)-2-Acetolactate + NADPH + H+ (R04439, EC 1.1.1.86). Catalysed by ketol-acid reductoisomerase: H845_41.
(R)-2,3-Dihydroxy-3-methylbutanoate => 3-Methyl-2-oxobutanoic acid. (R)-2,3-Dihydroxy-3-methylbutanoate <=> 3-Methyl-2-oxobutanoic acid + H2O (R04441, EC 4.2.1.9). Catalysed by dihydroxy-acid dehydratase: H845_2858.
Pantetheine => Pantetheine 4'-phosphate. ATP + Pantetheine <=> ADP + Pantetheine 4'-phosphate (R02971, EC 2.7.1.33). Catalysed by type I pantothenate kinase: H845_412.
N-((R)-Pantothenoyl)-L-cysteine => (R)-4'-Phosphopantothenoyl-L-cysteine. ATP + N-((R)-Pantothenoyl)-L-cysteine <=> ADP + (R)-4'-Phosphopantothenoyl-L-cysteine (R04391, EC 2.7.1.33). Catalysed by type I pantothenate kinase: H845_412.

Name of this pathway: Pantothenate and CoA biosynthesis - Komagataeibacter xylinus
KEGG pathway gxl00770
Class: Metabolism > Metabolism of cofactors and vitamins

Modules complete in this genome
Valine/isoleucine biosynthesis, pyruvate => valine / 2-oxobutanoate => isoleucine (M00019)
Pyrimidine degradation, uracil => beta-alanine, thymine => 3-aminoisobutanoate (M00046)
Coenzyme A biosynthesis, pantothenate => CoA (M00120)
